putrescine biosynthesis II

Organism: Kalanchoe fedtschenkoi
Source: KfedtschenkoiCyc enzyme list, placed on PMN pathways by enzyme name (computationally predicted pathway/genome database)

Reactions in order:
1. L-arginine + H+ => agmatine + CO2 (EC 4.1.1.19; ARGDECARBOX-RXN; location: periplasm (sensu Gram-negative Bacteria), cytosol)
   enzyme: arginine decarboxylase, biosynthetic, encoded by Kaladp0053s0630, Kaladp0053s0629, Kaladp0024s0980, Kaladp0080s0073
2. H2O + agmatine => ammonium + N-carbamoylputrescine (EC 3.5.3.12; AGMATINE-DEIMINASE-RXN)
   enzyme: agmatine deaminase, encoded by Kaladp0006s0105, Kaladp0197s0008, Kaladp0001s0106
3. 2 H+ + N-carbamoylputrescine + H2O => putrescine + CO2 + ammonium (EC 3.5.1.53; N-CARBAMOYLPUTRESCINE-AMIDASE-RXN)
   enzyme: N-carbamoylputrescine amidohydrolase, encoded by Kaladp0550s0013

Genes (8): Kaladp0053s0630, Kaladp0053s0629, Kaladp0024s0980, Kaladp0080s0073, Kaladp0006s0105, Kaladp0197s0008, Kaladp0001s0106, Kaladp0550s0013

Identifier: PWY-43
Pathway class: Putrescine Biosynthesis
Part of: superpathway of polyamine biosynthesis II
Linked pathways: putrescine -> spermidine biosynthesis I
Evidence in the reference record: computational

Summary (from the reference record of this pathway):
General Information: The polyamines (the most common of which are putrescine, spermidine and spermine) are a group of positively charged organic polycations that are involved in many biological processes, including binding to nucleic acids, stabilizing membranes, and stimulating several enzymes. In plants, polyamines have been involved in senescence and morphogenesis [PMID 11537482]. Their specific molecular functions in vivo are however not yet fully understood. putrescine and spermidine are found in all life forms, and spermine is found mostly in eukaryotes. putrescine is formed from L-arginine by arginine decarboxylase (ADC) (this pathway or, putatively, via putrescine biosynthesis I). [Note: putrescine can also be formed directly from L-ornithine by ornithine decarboxylase (ODC; EC 4.1.1.7). However, it has been shown in the literature that Arabidopsis thaliana most likely lacks enzymes catalyzing reaction EC 4.1.1.17 [PMID 11576438] (but is present in other plant species).] There are two flavors of the ADC pathway. In both cases L-arginine is first converted to agmatine by a biosynthetic arginine decarboxylase. However, in enterobacteria and mycobacteria agmatine is converted directly to putrescine by the enzyme agmatinase (this pathway), while in higher plants, Pseudomonas spp., Aeromonas spp., and lactic bacteria, agmatine is first hydrolyzed by agmatine deiminase into N-carbamoylputrescine and ammonia, and putrescine is formed by removal of the ureido group from N-carbamoylputrescine by the enzyme N-carbamoylputrescine amidohydrolase (this pathway).
